Organism: Gossypium hirsutum
Source: MapMan bin assignment (PLAZA 5.0)

Genes assigned to this bin (2):
- Gohir.A10G208500
- Gohir.D10G216800

MapMan bin: Redox homeostasis > glutathione-based redox regulation > glutathione degradation > deaminated-glutathione amidase
Identifier: 10.3.2.3
Parent bin: Redox homeostasis > glutathione-based redox regulation > glutathione degradation
